Organism: Desulfovibrio fairfieldensis. Proteins placed by automatic annotation (unreviewed entries).

Other members. Genes: AXF13_01740 (A0A109W3L7)

Pathway: protein glycosylation (protein modification) in Desulfovibrio fairfieldensis.
